Glutathione biosynthesis in Franzmannia pantelleriensis

Class: Sulfur metabolism. Proteins placed by automatic annotation (unreviewed entries).

Sub-pathway: glutathione from L-cysteine and L-glutamate
Step 1 of 2: glutamate--cysteine ligase (EC 6.3.2.2). Genes: gshA (SAMN05192555_102224, A0A1G9GR62)
  L-cysteine + L-glutamate + ATP = gamma-L-glutamyl-L-cysteine + ADP + phosphate + H(+) [RHEA:13285]
Step 2 of 2: glutathione synthase (EC 6.3.2.3). Genes: gshB (SAMN05192555_105237, A0A1G9LD93)
  gamma-L-glutamyl-L-cysteine + glycine + ATP = glutathione + ADP + phosphate + H(+) [RHEA:13557]
